Glycine and Serine Metabolism in Sphingobacterium paucimobilis HER1398
Subsystem of EMBL GEMs Sphingobacterium paucimobilis HER1398, a genome-scale metabolic model of Sphingobacterium paucimobilis HER1398. It holds 7 reactions and 10 genes.
The model file names no subsystems; reactions are grouped by the subsystem or pathway that their identifiers have in BiGG, VMH, KEGG or MetaCyc, so a group may be only a fragment of its pathway.

1. D-serine dehydrogenase (DSERDHr)
   NADP+ + D-Serine ⇌ 2-Aminomalonate semialdehyde + H+ + NADPH  (cytosol)
   Genes: WP_021070044.1

2. L-serine dehydrogenase (LSERDHr), EC 1.1.1.276
   NADP+ + L-Serine ⇌ 2-Aminomalonate semialdehyde + H+ + NADPH  (cytosol)
   Genes: WP_021070044.1

3. Glycine hydroxymethyltransferase, reversible (GHMT2r), EC 2.1.2.1
   L-Serine + 5,6,7,8-Tetrahydrofolate ⇌ Glycine + H2O + 5,10-Methylenetetrahydrofolate  (cytosol)
   Genes: WP_021068822.1

4. Glycine C-acetyltransferase (GLYAT), EC 2.3.1.37
   Acetyl-CoA + Glycine ⇌ L-2-Amino-3-oxobutanoate + CoA  (cytosol)
   Genes: WP_021068479.1 or WP_021071069.1

5. Phosphoglycerate dehydrogenase (PGCD), EC 1.1.1.95
   3-Phospho-D-glycerate + NAD+ → 3-Phosphohydroxypyruvate + H+ + NADH  (cytosol)
   Genes: WP_021068633.1 or WP_021070704.1 or WP_021071905.1 or WP_031301308.1

6. Phosphoserine transaminase (PSERT), EC 2.6.1.52
   3-Phosphohydroxypyruvate + L-Glutamate → 2-Oxoglutarate + O-Phospho-L-serine  (cytosol)
   Genes: WP_021070705.1

7. L-serine deaminase (SERD_L), EC 4.3.1.19
   L-Serine → Ammonium + Pyruvate  (cytosol)
   Genes: WP_021069402.1

Genes: WP_021070044.1, WP_021068822.1, WP_021068479.1, WP_021071069.1, WP_021068633.1, WP_021070704.1, WP_021071905.1, WP_031301308.1, WP_021070705.1, WP_021069402.1